FAD biosynthesis in Bombycilla garrulus

Class: Cofactor biosynthesis. Proteins placed by automatic annotation (unreviewed entries).

Sub-pathway: FAD from FMN
Step 1 of 1: FAD synthase (EC 2.7.7.2). Genes: Flad1 (BOMGAR_R12894, A0A7L1M902)
  FMN + ATP + H(+) = FAD + diphosphate [RHEA:17237]
